Organism: Chlamydomonas reinhardtii
Source: MapMan bin assignment (PLAZA 5.0)

Genes assigned to this bin (1):
- CHLRE_06g279183v5 (uncharacterized protein)

MapMan bin: RNA biosynthesis > RNA polymerase II-dependent transcription > transcription initiation > SNAP snRNA transcription factor complex > component SNAPC1
Identifier: 15.3.3.7.1
Parent bin: RNA biosynthesis > RNA polymerase II-dependent transcription > transcription initiation > SNAP snRNA transcription factor complex
